EMBL GEMs Azovibrio restrictus DSM 23866: Arginine and proline metabolism
Organism: Azovibrio restrictus DSM 23866
28 reactions and 26 genes.
The model file names no subsystems; reactions are grouped by the subsystem or pathway that their identifiers have in BiGG, VMH, KEGG or MetaCyc, so a group may be only a fragment of its pathway.

1. Acetylornithine deacetylase, EC 3.5.1.16
   N2-Acetyl-L-ornithine + H2O => Acetate + Ornithine  (cytosol)

2. Ornithine carbamoyltransferase, EC 2.1.3.3
   Carbamoyl phosphate + Ornithine <=> L-Citrulline + H+ + Phosphate  (cytosol)
   Genes: WP_043464259.1

3. Argininosuccinate synthase, EC 6.3.4.5
   L-Aspartate + ATP + L-Citrulline => AMP + N(omega)-(L-Arginino)succinate + H+ + Diphosphate  (cytosol)
   Genes: WP_026687204.1

4. Argininosuccinate lyase, EC 4.3.2.1
   N(omega)-(L-Arginino)succinate <=> L-Arginine + Fumarate  (cytosol)
   Genes: WP_026686968.1

5. Arginine decarboxylase, EC 4.1.1.19
   L-Arginine + H+ => Agmatine + CO2  (cytosol)
   Genes: WP_026686336.1

6. Agmatinase, EC 3.5.3.11
   Agmatine + H2O => Putrescine + Urea  (cytosol)

7. Putrescine Transaminase, EC 2.6.1.82
   2-Oxoglutarate + Putrescine => 4-Aminobutanal + L-Glutamate  (cytosol)

8. N-acetylglutamate synthase, EC 2.3.1.1
   Acetyl-CoA + L-Glutamate => N-Acetyl-L-glutamate + CoA + H+  (cytosol)
   Genes: WP_026685968.1 or WP_026687011.1

9. Acetylglutamate kinase, EC 2.7.2.8
   N-Acetyl-L-glutamate + ATP => N-Acetyl-L-glutamyl 5-phosphate + ADP  (cytosol)
   Genes: WP_026686387.1

10. N-acetyl-g-glutamyl-phosphate reductase, EC 1.2.1.38
   N-Acetyl-L-glutamate 5-semialdehyde + NADP+ + Phosphate <=> N-Acetyl-L-glutamyl 5-phosphate + H+ + NADPH  (cytosol)
   Genes: WP_026686737.1

11. Acetylornithine transaminase, EC 2.6.1.11
   N2-Acetyl-L-ornithine + 2-Oxoglutarate <=> N-Acetyl-L-glutamate 5-semialdehyde + L-Glutamate  (cytosol)
   Genes: WP_026686717.1 or WP_026687202.1

12. Glutamate 5-kinase, EC 2.7.2.11
   ATP + L-Glutamate => ADP + L-Glutamate 5-phosphate  (cytosol)
   Genes: WP_026685864.1

13. Glutamate-5-semialdehyde dehydrogenase, EC 1.2.1.41
   L-Glutamate 5-phosphate + H+ + NADPH => L-Glutamate 5-semialdehyde + NADP+ + Phosphate  (cytosol)
   Genes: WP_026686270.1

14. L-glutamate 5-semialdehyde dehydratase (spontaneous)
   L-Glutamate 5-semialdehyde => 1-Pyrroline-5-carboxylate + H+ + H2O  (cytosol)
   Genes: none (spontaneous)

15. Pyrroline-5-carboxylate reductase, EC 1.5.1.2
   1-Pyrroline-5-carboxylate + 2 H+ + NADPH => NADP+ + L-Proline  (cytosol)
   Genes: WP_026686908.1

16. 2-keto-4-methylthiobutyrate transamination, EC 2.6.1.5, 2.6.1.57
   L-Glutamate + 2-keto-4-methylthiobutyrate => 2-Oxoglutarate + L-Methionine  (cytosol)
   Genes: WP_026685338.1 or WP_026687070.1

17. 4-aminobutyrate transaminase, EC 2.6.1.19
   4-Aminobutanoate + 2-Oxoglutarate => L-Glutamate + Succinic semialdehyde  (cytosol)
   Genes: WP_026687202.1

18. Succinate-semialdehyde dehydrogenase (NAD), EC 1.2.1.24
   H2O + NAD+ + Succinic semialdehyde => 2 H+ + NADH + Succinate  (cytosol)
   Genes: WP_026686522.1

19. Succinate-semialdehyde dehydrogenase (NADP), EC 1.2.1.79
   H2O + NADP+ + Succinic semialdehyde => 2 H+ + NADPH + Succinate  (cytosol)
   Genes: WP_026686522.1

20. Ornithine transaminase, EC 2.6.1.13
   2-Oxoglutarate + Ornithine => L-Glutamate + L-Glutamate 5-semialdehyde  (cytosol)
   Genes: WP_026686717.1

21. Spermidine synthase, EC 2.5.1.16
   S-Adenosylmethioninamine + Putrescine => 5-Methylthioadenosine + H+ + Spermidine  (cytosol)
   Genes: WP_043464832.1 or WP_051281698.1

22. 5  methylthioadenosine phosphorylase, EC 2.4.2.28
   5-Methylthioadenosine + Phosphate => Adenine + 5-Methylthio-5-deoxy-D-ribose 1-phosphate  (cytosol)
   Genes: WP_026687605.1

23. 5-methylthioribose-1-phosphate isomerase, EC 5.3.1.23
   5-Methylthio-5-deoxy-D-ribose 1-phosphate <=> 5-Methylthio-5-deoxy-D-ribulose 1-phosphate  (cytosol)
   Genes: WP_051282294.1

24. 5-Methylthio-5-deoxy-D-ribulose 1-phosphate dehydratase, EC 4.2.1.109
   5-Methylthio-5-deoxy-D-ribulose 1-phosphate => H2O + 2,3-diketo-5-methylthio-1-phosphopentane  (cytosol)

25. 2,3-diketo-5-methylthio-1-phosphopentane degradation reaction
   3 H2O + 2 NAD+ + 2,3-diketo-5-methylthio-1-phosphopentane => Formate + 4 H+ + 2 NADH + Phosphate + 2-keto-4-methylthiobutyrate  (cytosol)

26. Adenosylmethionine decarboxylase, EC 4.1.1.50
   S-Adenosyl-L-methionine + H+ => S-Adenosylmethioninamine + CO2  (cytosol)
   Genes: WP_026685552.1

27. Aminopeptidase (pro-gly)
   H2O + L-Prolinylglycine => Glycine + L-Proline  (cytosol)
   Genes: WP_026686698.1 or WP_026687583.1 or WP_043462711.1

28. Carbamoyl-phosphate synthase (glutamine-hydrolysing), EC 6.3.5.5
   2 ATP + L-Glutamine + H2O + Bicarbonate => 2 ADP + Carbamoyl phosphate + L-Glutamate + 2 H+ + Phosphate  (cytosol)
   Genes: WP_026685764.1 or WP_026685765.1 or (WP_026685764.1 and WP_026685765.1)